# RNA > regulation of transcription > Zn-finger(CCHC);RNA > regulation of transcription > silencing group

Organism: Chlamydomonas reinhardtii
Source: MapMan bin assignment (MapMan 3, JGI v5.5)

Genes assigned to this bin (1):
- CHLRE_11g477850v5 (uncharacterized protein)

Parent bin: RNA > regulation of transcription > Zn-finger(CCHC);RNA > regulation of transcription
